Organism: Mus musculus (translated from human by orthology)
Evidence: text mining, prediction, high-throughput screens or automatic expansion of pathway diagrams; not curated as such by hand

Text-mined or predicted regulation:
Transcription factors without a cited paper, each regulates transcription of [this gene product]: Cebpa, E2f4, Egr1, Ets1, Fos, Hnf4a, Stat1, Tfap2c, Vdr [PAZAR, DoRothEA confidence D]; Mynn, Nfyb [ReMap, DoRothEA confidence D]

Target: Ocel1
Identifier: G5E815